Alpha-ribazole biosynthesis in Gordonia lacunae

Class: Nucleoside biosynthesis. Proteins placed by automatic annotation (unreviewed entries).

Sub-pathway: alpha-ribazole from 5,6-dimethylbenzimidazole
Step 1 of 2: nicotinate-nucleotide--dimethylbenzimidazole phosphoribosyltransferase (EC 2.4.2.21). Genes: cobT (CA982_09400, A0A243QBY7)
  5,6-dimethylbenzimidazole + nicotinate beta-D-ribonucleotide = alpha-ribazole 5'-phosphate + nicotinate + H(+) [RHEA:11196]
